plant sterol biosynthesis II

Organism: Rosa multiflora
Source: RmultifloraCyc enzyme list, placed on PMN pathways by enzyme name (computationally predicted pathway/genome database)

Reaction steps:
[epoxysqualene biosynthesis]
1. 2 (2E,6E)-farnesyl diphosphate + NAD(P)H + H+ <=> squalene + 2 diphosphate + NAD(P)+ (EC 2.5.1.21; RXN-13162)
   enzyme: squalene synthase, encoded by RMU_SC0010408.1_G000010, RMU_SSC0000388.1_G000056
2. squalene + dioxygen + a reduced [NADPH-hemoprotein reductase] => (3S)-2,3-epoxy-2,3-dihydrosqualene + H2O + an oxidized [NADPH-hemoprotein reductase] (EC 1.14.14.17; SQUALENE-MONOOXYGENASE-RXN)
   enzyme: squalene,NADPH:oxygen oxidoreductase (2,3-epoxidizing), encoded by RMU_SC0005310.1_G000017, RMU_SC0000345.1_G000002, RMU_SC0017606.1_G000010, RMU_SC0000455.1_G000001, RMU_SC0018495.1_G000001, RMU_SC0018495.1_G000002, RMU_SC0006175.1_G000020, RMU_SC0006222.1_G000001, RMU_SC0020923.1_G000001, RMU_SC0000989.1_G000003, RMU_SC0006656.1_G000001, RMU_SC0006767.1_G000002, RMU_SC0006875.1_G000001, RMU_SC0024638.1_G000002, RMU_SC0024744.1_G000001, RMU_SC0001293.1_G000004, RMU_SC0001293.1_G000005, RMU_SC0001293.1_G000006, RMU_SC0001293.1_G000007, RMU_SC0001293.1_G000028, RMU_SC0031581.1_G000001, RMU_SC0032897.1_G000005, RMU_SC0033901.1_G000001, RMU_SC0001982.1_G000018, RMU_SC0001982.1_G000019, RMU_SC0037307.1_G000001, RMU_SC0038108.1_G000001, RMU_SC0041017.1_G000001, RMU_CO7985368.1_G000001, RMU_SC0008163.1_G000004, RMU_SC0002539.1_G000051, RMU_CO8117354.1_G000001, RMU_CO8129060.1_G000001, RMU_CO8143900.1_G000001, RMU_SC0003131.1_G000013, RMU_SC0003131.1_G000038, RMU_SC0003387.1_G000001, RMU_CO8230369.1_G000001, RMU_SC0009831.1_G000001, RMU_SC0009831.1_G000002, RMU_SC0009831.1_G000003, RMU_SC0009892.1_G000001, RMU_SC0010547.1_G000017, RMU_SC0004469.1_G000022, RMU_CO8341411.1_G000001, RMU_SC0004830.1_G000004, RMU_CO8365495.1_G000001, RMU_CO8367749.1_G000001, RMU_SC0004932.1_G000010, RMU_SC0012369.1_G000005, RMU_SC0012369.1_G000006, RMU_CO8422277.1_G000001, RMU_SC0013282.1_G000001
3. (3S)-2,3-epoxy-2,3-dihydrosqualene => cycloartenol (EC 5.4.99.8; CYCLOARTENOL-SYNTHASE-RXN)
   enzyme: cycloartenol synthase, encoded by RMU_SC0017689.1_G000001, RMU_SC0006431.1_G000026, RMU_SC0001468.1_G000001, RMU_SC0001548.1_G000031, RMU_SC0001548.1_G000053, RMU_SC0001796.1_G000004, RMU_SC0002070.1_G000040, RMU_SC0002116.1_G000014, RMU_SC0002312.1_G000065, RMU_CO8015556.1_G000001, RMU_SC0008532.1_G000008, RMU_SC0008546.1_G000001, RMU_SC0008546.1_G000012, RMU_SC0008678.1_G000005, RMU_SC0003239.1_G000001, RMU_SC0003929.1_G000004, RMU_SC0003929.1_G000015, RMU_CO8308753.1_G000001, RMU_CO8434809.1_G000001
4. cycloartenol + 2 ferrocytochrome b5 + dioxygen + 2 H+ => 4α-hydroxymethyl,4β,14α-dimethyl-9β,19-cyclo-5α-cholest-24-en-3β-ol + 2 ferricytochrome b5 + H2O (EC 1.14.13; RXN-11946)
   no enzyme is linked to this step in the database
5. 4α-hydroxymethyl,4β,14α-dimethyl-9β,19-cyclo-5α-cholest-24-en-3β-ol + 2 ferrocytochrome b5 + dioxygen + 2 H+ => 4α-formyl,4β,14α-dimethyl-9β,19-cyclo-5α-cholest-24-en-3β-ol + 2 ferricytochrome b5 + 2 H2O (EC 1.14.13; RXN-11947)
   no enzyme is linked to this step in the database
6. 4α-formyl,4β,14α-dimethyl-9β,19-cyclo-5α-cholest-24-en-3β-ol + 2 ferrocytochrome b5 + dioxygen + H+ => 4α-carboxy,4β,14α-dimethyl-9β,19-cyclo-5α-cholest-24-en-3β-ol + 2 ferricytochrome b5 + H2O (EC 1.14.13; RXN-11948)
   no enzyme is linked to this step in the database
7. 4α-carboxy,4β,14α-dimethyl-9β,19-cyclo-5α-cholest-24-en-3β-ol + NAD+ => 4α,14α-dimethyl-9β,19-cyclo-5α-cholest-24-en-3-one + NADH + CO2 (EC 1.1.1; RXN-11949)
   no enzyme is linked to this step in the database
8. 2 H+ + 2 NADPH + 4α,14α-dimethyl-9β,19-cyclo-5α-cholest-24-en-3-one => 2 NADP+ + 2 4α,14α-dimethyl-9β,19-cyclo-5α-cholest-24-en-3β-ol (EC 1.1.1; RXN-11950)
   no enzyme is linked to this step in the database
9. 4α,14α-dimethyl-9β,19-cyclo-5α-cholest-24-en-3β-ol => 4α,14α-dimethyl-5α-cholesta-8,24-dien-3β-ol (EC 5.5.1; RXN-11876)
   no enzyme is linked to this step in the database
10. 4α,14α-dimethyl-5α-cholesta-8,24-dien-3β-ol + 3 dioxygen + 3 reduced [NADPH-hemoprotein reductase] => 4α-methyl-5α-cholesta-8,14,24-trien-3β-ol + formate + 4 H2O + 3 oxidized [NADPH-hemoprotein reductase] + H+ (EC 1.14.14.154; RXN-11881)
   no enzyme is linked to this step in the database
11. 4α-methyl-5α-cholesta-8,14,24-trien-3β-ol + NADPH + H+ => 4α-methyl-zymosterol + NADP+ (EC 1.3.1; RXN-11878)
   no enzyme is linked to this step in the database
12. 4α-methyl-zymosterol <=> 4α-methyl-5α-cholesta-7,24-dien-3β-ol (EC 5.3.3.5; RXN-11884)
   no enzyme is linked to this step in the database
13. 4α-methyl-5α-cholesta-7,24-dien-3β-ol + dioxygen + 2 ferrocytochrome b5 + 2 H+ => 4α-hydroxymethyl-5α-cholesta-7,24-dien-3β-ol + 2 ferricytochrome b5 + H2O (EC 1.14.13; RXN-11956)
   no enzyme is linked to this step in the database
14. 4α-hydroxymethyl-5α-cholesta-7,24-dien-3β-ol + dioxygen + 2 ferrocytochrome b5 + 2 H+ => 4α-formyl-5α-cholesta-7,24-dien-3β-ol + 2 ferricytochrome b5 + 2 H2O (EC 1.14.13; RXN-11957)
   no enzyme is linked to this step in the database
15. 4α-formyl-5α-cholesta-7,24-dien-3β-ol + dioxygen + 2 ferrocytochrome b5 + H+ => 4α-carboxy-5α-cholesta-7,24-dien-3β-ol + 2 ferricytochrome b5 + H2O (EC 1.14.13; RXN-11958)
   no enzyme is linked to this step in the database
16. 4α-carboxy-5α-cholesta-7,24-dien-3β-ol + NAD+ => 5α-cholesta-7,24-dien-3-one + NADH + CO2 (EC 1.1.1.eh; RXN-11959)
   no enzyme is linked to this step in the database
17. 2 H+ + 2 NADPH + 5α-cholesta-7,24-dien-3-one => 2 NADP+ + 2 5α-cholesta-7,24-dien-3β-ol (EC 1.1.1; RXN-11961)
   no enzyme is linked to this step in the database
18. 5α-cholesta-7,24-dien-3β-ol + 2 ferrocytochrome b5 + dioxygen + 2 H+ => 7-dehydrodesmosterol + 2 ferricytochrome b5 + 2 H2O (EC 1.14.19.20; RXN-11887)
   no enzyme is linked to this step in the database
19. 7-dehydrodesmosterol + NADPH + H+ => desmosterol + NADP+ (EC 1.3.1.21; RXN66-27)
   no enzyme is linked to this step in the database
20. desmosterol + NADPH + H+ => cholesterol + NADP+ (EC 1.3.1.72; RXN66-28)
   no enzyme is linked to this step in the database

Genes (74): RMU_SC0010408.1_G000010, RMU_SSC0000388.1_G000056, RMU_SC0005310.1_G000017, RMU_SC0000345.1_G000002, RMU_SC0017606.1_G000010, RMU_SC0000455.1_G000001, RMU_SC0018495.1_G000001, RMU_SC0018495.1_G000002, RMU_SC0006175.1_G000020, RMU_SC0006222.1_G000001, RMU_SC0020923.1_G000001, RMU_SC0000989.1_G000003, RMU_SC0006656.1_G000001, RMU_SC0006767.1_G000002, RMU_SC0006875.1_G000001, RMU_SC0024638.1_G000002, RMU_SC0024744.1_G000001, RMU_SC0001293.1_G000004, RMU_SC0001293.1_G000005, RMU_SC0001293.1_G000006, RMU_SC0001293.1_G000007, RMU_SC0001293.1_G000028, RMU_SC0031581.1_G000001, RMU_SC0032897.1_G000005, RMU_SC0033901.1_G000001, RMU_SC0001982.1_G000018, RMU_SC0001982.1_G000019, RMU_SC0037307.1_G000001, RMU_SC0038108.1_G000001, RMU_SC0041017.1_G000001, RMU_CO7985368.1_G000001, RMU_SC0008163.1_G000004, RMU_SC0002539.1_G000051, RMU_CO8117354.1_G000001, RMU_CO8129060.1_G000001, RMU_CO8143900.1_G000001, RMU_SC0003131.1_G000013, RMU_SC0003131.1_G000038, RMU_SC0003387.1_G000001, RMU_CO8230369.1_G000001, RMU_SC0009831.1_G000001, RMU_SC0009831.1_G000002, RMU_SC0009831.1_G000003, RMU_SC0009892.1_G000001, RMU_SC0010547.1_G000017, RMU_SC0004469.1_G000022, RMU_CO8341411.1_G000001, RMU_SC0004830.1_G000004, RMU_CO8365495.1_G000001, RMU_CO8367749.1_G000001, RMU_SC0004932.1_G000010, RMU_SC0012369.1_G000005, RMU_SC0012369.1_G000006, RMU_CO8422277.1_G000001, RMU_SC0013282.1_G000001, RMU_SC0017689.1_G000001, RMU_SC0006431.1_G000026, RMU_SC0001468.1_G000001, RMU_SC0001548.1_G000031, RMU_SC0001548.1_G000053, RMU_SC0001796.1_G000004, RMU_SC0002070.1_G000040, RMU_SC0002116.1_G000014, RMU_SC0002312.1_G000065, RMU_CO8015556.1_G000001, RMU_SC0008532.1_G000008, RMU_SC0008546.1_G000001, RMU_SC0008546.1_G000012, RMU_SC0008678.1_G000005, RMU_SC0003239.1_G000001, RMU_SC0003929.1_G000004, RMU_SC0003929.1_G000015, RMU_CO8308753.1_G000001, RMU_CO8434809.1_G000001

Identifier: PWY-6663
Synonyms: cholesterol biosynthesis IV (plants)
Pathway class: Triterpenoid Biosynthesis; Sterol Biosynthesis
Sub-pathways: epoxysqualene biosynthesis
Linked pathways: (2E,6E)-farnesyl diphosphate -> trans, trans-farnesyl diphosphate biosynthesis
Evidence in the reference record: computational

Summary (from the reference record of this pathway):
General Background Sterols are isoprenoid-derived molecules that have essential functions in eukaryotes in general, and in higher plants in particular. In vertebrates cholesterol is by far the major sterol, whereas a mixture of various sterols is present in higher plants: sitosterol (usually predominant), stigmasterol, campesterol, isofucosterol, brassicasterol and cholesterol. Sterols are present in three forms: free sterols (the major form with a free 3β-hydroxyl), steryl esters and steryl glucosides. Free sterols are integral components of the membrane lipid bilayer and thus interact with some molecular species of phosphoglycero(sphingo) lipids. The extent of this interaction plays a functional role in the regulation of membrane fluidity and permeability. Sterols have also been shown to play important roles in embryonic development of vertebrates and the formation of membrane microdomains (rafts), which may constitute signaling centers for multiple pathways [PMID 11278759]. Finally, sterols are precursors of compounds with a high physiological activity such as brassinosteroids, an important class of plant hormones involved in growth and development [PMID 8602526], ecdysteroids in invertebrates [PMID 7791536] and plants, and antheridiol and oogoniols, sexual pheromones of aquatic fungi belonging to the saprolegniale class [PMID 1913877]. In plants: There is evidence that cholesterol is made in small amounts in Arabidopsis [PMID 12215500, 11319028] and pea [PMID 10198111] under normal conditions, though it may be present at higher levels in some members of the Solanaceae family [PMID 15377227, 12692338], such as potato [PMID 12692338]. In Arabidopsis this level rises when upstream enzymatic activities are disrupted [PMID 12215500, 11319028, 15078327, 12100483]. While our knowledge of the major sterol biosynthesis pathway in plants (see plant sterol biosynthesis I) has benefitted greatly from the study of Arabidopsis thaliana and the accumulated intermediates that form when key biosynthetic enzymes are inactivated through mutation, this research has not fully clarified the path of cholesterol biosynthesis in this species. Similar questions remain about the biosynthesis of cholesterol in other plant species. For example, alternative pathways that utilize lanosterol may exist [PMID 19139393]. However, the steps depicted in this pathway involve the same sequence of enzymatic modifications described in plant sterol biosynthesis I and may involve many of the same enzymes.
